Lactobacillus acidophilus W626
==============================

Carbohydrate-active enzymes of this genome, by CAZy family (locus or protein name [GenBank protein]).
Taxonomy ID: 1579
Lineage: cellular organisms; Bacteria; Bacillati; Bacillota; Bacilli; Lactobacillales; Lactobacillaceae; Lactobacillus
Glycoside Hydrolases (GH) in 40 proteins; GlycosylTransferases (GT) in 25 proteins; Carbohydrate Esterases (CE) in 1 proteins; Carbohydrate-Binding Modules (CBM) in 4 proteins

GH1 (8): QTN51_02705 [WJM24052.1]; QTN51_08915 [WJM23478.1]; QTN51_01925 [WJM23916.1]; QTN51_05885 [WJM22922.1]; QTN51_04900 [WJM22741.1]; QTN51_06550 [WJM23041.1]; QTN51_02650 [WJM24043.1]; QTN51_02685 [WJM24049.1]
GH2 (1): QTN51_05375 [WJM22828.1]
GH4 (1): QTN51_06465 [WJM23025.1]
GH8 (1): QTN51_08360 [WJM23373.1]
GH13 (6): QTN51_07315 [WJM23185.1]; QTN51_00845 (GtfA) [WJM23724.1]; QTN51_05250 (GtfA) [WJM22805.1]; QTN51_01740 [WJM23883.1]; QTN51_03315 (TreC) [WJM24165.1]; QTN51_09105 [WJM23515.1]
GH25 (4): QTN51_01400 [WJM23821.1]; QTN51_04845 [WJM24440.1]; QTN51_07535 [WJM23225.1]; QTN51_03895 [WJM24260.1]
GH31 (3): QTN51_07030 [WJM23132.1]; QTN51_08535 [WJM23406.1]; QTN51_04895 (YicI) [WJM22740.1]
GH32 (2): QTN51_00175 [WJM23637.1]; QTN51_00835 [WJM23723.1]
GH36 (1): QTN51_05255 [WJM22806.1]
GH42 (2): QTN51_05355 [WJM22824.1]; QTN51_04890 [WJM24448.1]
GH65 (1): QTN51_07305 [WJM23183.1]
GH73 (2): QTN51_00950 [WJM23740.1]; QTN51_08680 (AcmB) [WJM23435.1]
GH78 (1): QTN51_05405 [WJM22834.1]
GH140 (1): QTN51_05440 [WJM22840.1]
GH170 (4): QTN51_06530 (fragment) [WJM23037.1]; QTN51_07430 [WJM23205.1]; QTN51_06535 (fragment) [WJM23038.1]; QTN51_04340 [WJM24342.1]
GT2 (6): QTN51_08355 [WJM23372.1]; QTN51_06665 [WJM23063.1]; QTN51_06675 [WJM23065.1]; QTN51_04540 [WJM24382.1]; QTN51_08440 [WJM23388.1]; QTN51_08665 [WJM23432.1]
GT4 (4): QTN51_00905 [WJM23732.1]; QTN51_00540 [WJM23674.1]; QTN51_03320 (fragment) [WJM24466.1]; QTN51_00545 [WJM23675.1]
GT5 (1): QTN51_01730 (GlgA) [WJM23881.1]
GT8 (3): QTN51_08195 [WJM23343.1]; QTN51_08190 [WJM23342.1]; QTN51_08200 [WJM23344.1]
GT26 (1): QTN51_00900 [WJM23731.1]
GT28 (1): QTN51_02335 (MurG) [WJM23986.1]
GT32 (1): QTN51_00935 [WJM23738.1]
GT35 (1): QTN51_01735 [WJM23882.1]
GT51 (2): QTN51_03990 [WJM24277.1]; QTN51_05975 [WJM22939.1]
GT111 (1): QTN51_06680 [WJM23066.1]
GT119 (2): QTN51_02455 [WJM24008.1]; QTN51_02205 [WJM23961.1]
GT131 (1): QTN51_06660 [WJM23062.1]
GTnc (1): QTN51_06670 [WJM23064.1]
CE9 (1): QTN51_08540 (NagA) [WJM23407.1]
CBM34+GH13 (1): QTN51_07310 [WJM23184.1]
CBM41+CBM48+GH13 (1): QTN51_06570 (PulA) [WJM23045.1]
CBM50 (1): QTN51_03080 [WJM24119.1]